Target: Nr1h2
Organism: Mus musculus (translated from human by orthology)
Identifier: Q60644
Protein name: Oxysterols receptor LXR-beta

Regulation collected from pathway and interaction resources:
- Rxra (Retinoic acid receptor RXR-alpha) activates Nr1h2 [Cui2007, DIP, HINT, HPRD, Lit-BM-17, SIGNOR, SPIKE, SignaLink3, Wang; PMID 24561505, 15722453, 7760852, 15604093, 14993927, 16189514, 23331499, 9199332]
- Rxrb (Retinoic acid receptor RXR-beta) activates Nr1h2 [BioGRID, HINT, HPRD, HuRI, Lit-BM-17, SIGNOR, SPIKE, SignaLink3, Wang; PMID 10187832, 27011007, 27599745, 15604093, 14993927, 16189514, 23331499]
- Nr0b2 (Nuclear receptor subfamily 0 group B member 2) activates Nr1h2 [HPRD, SPIKE, SignaLink3; PMID 12198243, 16189514, 23331499]
- Ppara (Peroxisome proliferator-activated receptor alpha) activates Nr1h2 [SignaLink3; PMID 15722453, 23331499]
- Ppard (Peroxisome proliferator-activated receptor delta) activates Nr1h2 [SignaLink3; PMID 15722453, 23331499]
- Camk2g (Calcium/calmodulin-dependent protein kinase type II subunit gamma) acts on Nr1h2 [PhosphoSite; PMID 21331046]
- Signalling regulators without a cited paper, each acts on Nr1h2: Camk2a [iPTMnet]
- E2f4 (Transcription factor E2F4) regulates transcription of Nr1h2 [HTRIdb; PMID 17531812]
- Elk1 (ETS domain-containing protein Elk-1) induces transcription of Nr1h2 [DoRothEA-reviews, ExTRI, JASPAR, NTNU.Curated, ReMap, DoRothEA confidence A; PMID 17626048]
- Ets1 (Protein C-ets-1) induces transcription of Nr1h2 [ExTRI, NTNU.Curated, PAZAR, DoRothEA confidence D; PMID 10675617]
- Nr0b2 (Nuclear receptor subfamily 0 group B member 2) represses transcription of Nr1h2 [SIGNOR; PMID 12198243]
- Rbpj (Recombining binding protein suppressor of hairless) represses transcription of Nr1h2 [TFactS; PMID 15979417]
- Srf (Serum response factor) induces transcription of Nr1h2 [ENCODE-proximal, ExTRI, NTNU.Curated, ReMap, DoRothEA confidence D; PMID 17626048]
- Binding partners, no direction known: Acvrl1 [InnateDB, Lit-BM-17; PMID 12393874]; Mdfi [HPRD, HuRI, IntAct, SPIKE; PMID 16189514, 19060904, 16713569]; Med1 [HINT, HPRD, Lit-BM-17; PMID 26120082, 15604093]; Ncoa6 [HINT, HPRD, Lit-BM-17; PMID 11158331, 12724417, 15604093]; Ncor1 [HINT, HPRD, Lit-BM-17; PMID 12663743, 26120082, 15604093]; Ncor2 [HINT, HPRD, Lit-BM-17; PMID 16219912, 15604093]; Npy [HuRI, Lit-BM-17; PMID 15604093, 21988832]; Nr1h2 [HINT, HPRD; PMID 12736258, 12819202, 19932617, 22406115, 24561505, 25435151, 27011007, 27599745, 27994765, 31202993, 31799433, 32248003, 32961480]; Rxrg [HINT, HPRD, HuRI, IntAct, Lit-BM-17, Wang; PMID 25910212, 33961781, 15604093, 20211142, 21900206, 31515488]